# Viral life cycle - HIV-1 - Sugiyamaella lignohabitans
KEGG pathway slb03250
Organism: Sugiyamaella lignohabitans (Eukaryotes > Fungi > Ascomycetes > Dipodascomycetes)
Projected from a reference pathway through KEGG orthologs, so not all of it need apply to this organism.
Class: Genetic Information Processing > Information processing in viruses

Interactions and regulation (reference wiring, genes placed by orthology):
- Key: -> activation, -| inhibition, => induced expression, =| repressed expression, --- binding, -+- dissociation, ..> indirect effect, -/- lost interaction, ... state change.
- VPS27 --- STP22
- GSP2 --- CRM1

Genes:
- ESS1 (AWJ20_3800): peptidylprolyl isomerase ESS1 [K09578; EC 5.2.1.8]
- SNF5 (AWJ20_3982): Snf5p [K11648]
- MTR10 (AWJ20_3270): Mtr10p [K15436]
- GCN5 (AWJ20_1341): histone acetyltransferase GCN5 [K06062; EC 2.3.1.48]
- SPT5 (AWJ20_1059): transcription elongation factor SPT5 [K15172]
- CRM1 (AWJ20_3404): exportin CRM1 [K14290]
- GSP2 (AWJ20_1622): Ran GTPase GSP2 [K07936]
- VPS27 (AWJ20_3966): ESCRT-0 subunit protein VPS27 [K12182]
- STP22 (AWJ20_3231): ubiquitin-binding ESCRT-I subunit protein STP22 [K12183]
- VPS20 (AWJ20_679): ESCRT-III subunit protein VPS20 [K12195]
- SNF7 (AWJ20_4732): ESCRT-III subunit protein SNF7 [K12194]
- RIM20 (AWJ20_800): Rim20p [K12200]
- VPS4 (AWJ20_2567): AAA family ATPase VPS4 [K12196]
